Citrate cycle (TCA cycle) in Candidatus Kinetoplastidibacterium desouzai TCC079E
Subsystem of KBase model GCF_000340795.1, a genome-scale metabolic model of Candidatus Kinetoplastidibacterium desouzai TCC079E. It holds 6 reactions and 4 genes.
The model file names no subsystems; reactions are grouped by the subsystem or pathway that their identifiers have in BiGG, VMH, KEGG or MetaCyc, so a group may be only a fragment of its pathway.

1. Succinate:CoA ligase (ADP-forming) (rxn00285_c0), EC 6.2.1.5
   ATP + CoA + Succinate <-> ADP + Phosphate + Succinyl-CoA  (cytosol)
   Genes: CDSE_RS01145 and CDSE_RS01150
   KEGG R00405

2. succinyl-CoA:enzyme N6-(dihydrolipoyl)lysine S-succinyltransferase (rxn01872_c0), EC 2.3.1.61
   Succinyl-CoA + Dihydrolipoamide <-> CoA + S-Succinyldihydrolipoamide  (cytosol)
   Genes: CDSE_RS02310
   KEGG R02570

3. 3-Carboxy-1-hydroxypropyl-ThPP:lipoamde (rxn02376_c0), EC 1.2.4.2
   Lipoamide + 3-Carboxy-1-hydroxypropyl-ThPP <-> TPP + S-Succinyldihydrolipoamide  (cytosol)
   Genes: CDSE_RS02315
   KEGG R03316

4. 2-Oxoglutarate:Thiamin diphosphate 2-oxidoreductase(decarboxylating (rxn00441_c0), EC 1.2.4.2
   2-Oxoglutarate + TPP + H+ -> CO2 + 3-Carboxy-1-hydroxypropyl-ThPP  (cytosol)
   Genes: CDSE_RS02315
   KEGG R00621

5. (S)-malate:NAD+ oxidoreductase (rxn00248_c0), EC 1.1.1.299, 1.1.1.37
   NADH + Oxaloacetate + H+ -> NAD + L-Malate  (cytosol)
   KEGG R00342

6. (S)-malate hydro-lyase (fumarate-forming) (rxn00799_c0), EC 4.2.1.2
   L-Malate -> H2O + Fumarate  (cytosol)
   KEGG R01082